Pathogenic Escherichia coli infection - Providencia lanzhouensis
KEGG pathway plaz05130
Organism: Providencia lanzhouensis (Prokaryotes > Bacteria > Enterobacteria > Providencia)
The steps and any description are KEGG's general ones. This genome's genes are matched to them by orthology.
Class: Human Diseases > Infectious disease: bacterial

Genes:
* gapA (ACIH2S_10100): (GenBank) glyceraldehyde-3-phosphate dehydrogenase [K00134; EC 1.2.1.12]
* sctI (ACIH2S_00830): (GenBank) type III secretion system inner rod subunit SctI [K22487]
